Alanine, aspartate and glutamate metabolism - Tautonia plasticadhaerens
KEGG pathway tpla00250
Organism: Tautonia plasticadhaerens (Prokaryotes > Bacteria > Planctomycetota > Tautonia)
Derived from the reference map by orthology, which does not show that the pathway is active here.
Class: Metabolism > Amino acid metabolism

GABA (gamma-Aminobutyrate) shunt (module M00027, complete in this genome):
1) L-Glutamate => 4-Aminobutanoate. L-Glutamate <=> 4-Aminobutanoate + CO2 (R00261, EC 4.1.1.15). Catalysed by glutamate decarboxylase: gadB (ElP_30810).
2) 4-Aminobutanoate <=> Succinate semialdehyde. 4-Aminobutanoate + 2-Oxoglutarate <=> Succinate semialdehyde + L-Glutamate (R01648, EC 2.6.1.19). Catalysed by 4-aminobutyrate aminotransferase: davT (ElP_50110).
3) Succinate semialdehyde => Succinate. Succinate semialdehyde + NAD+ + H2O <=> Succinate + NADH + H+ (R00713, EC 1.2.1.16). Catalysed by succinate-semialdehyde dehydrogenase / glutarate-semialdehyde dehydrogenase: gabD_2 (ElP_59380). Alternatively: Succinate semialdehyde + NADP+ + H2O <=> Succinate + NADPH + H+ (R00714, EC 1.2.1.16, 1.2.1.79). Catalysed by succinate-semialdehyde dehydrogenase / glutarate-semialdehyde dehydrogenase: gabD_2.

Further reactions:
L-Glutamate <=> Ammonia + 2-Oxoglutarate. L-Glutamate + NAD+ + H2O <=> 2-Oxoglutarate + Ammonia + NADH + H+ (R00243, EC 1.4.1.3). Catalysed by glutamate dehydrogenase (NAD(P)+): gdhA (ElP_65760).
L-Glutamate <=> Ammonia + 2-Oxoglutarate. L-Glutamate + NADP+ + H2O <=> 2-Oxoglutarate + Ammonia + NADPH + H+ (R00248, EC 1.4.1.13, 1.4.1.3). Catalysed by glutamate dehydrogenase (NAD(P)+): gdhA; glutamate synthase (NADPH) small chain: gltB_2 (ElP_23680), gltD (ElP_31340).
L-Glutamine + 2-Oxoglutarate => L-Glutamate. 2 L-Glutamate + NADP+ <=> L-Glutamine + 2-Oxoglutarate + NADPH + H+ (R00114, EC 1.4.1.13). Catalysed by glutamate synthase (NADPH) small chain: gltB_2, gltD.
L-Glutamate => L-Glutamine. ATP + L-Glutamate + Ammonia <=> ADP + Orthophosphate + L-Glutamine (R00253, EC 6.3.1.2). Catalysed by glutamine synthetase: glnA_1 (ElP_11920), glnA_2 (ElP_23760), glnT (ElP_25580).
L-Glutamine => Ammonia + L-Glutamate. L-Glutamine + H2O <=> L-Glutamate + Ammonia (R00256, EC 3.5.1.2, 6.3.5.5). Catalysed by carbamoyl-phosphate synthase large subunit: carB (ElP_14550); carbamoyl-phosphate synthase small subunit: carA (ElP_44760); phosphoribosylformylglycinamidine synthase subunit PurQ / glutaminase: purQ (ElP_60170).
L-Glutamine => Carbamoyl phosphate. 2 ATP + L-Glutamine + HCO3- + H2O <=> 2 ADP + Orthophosphate + L-Glutamate + Carbamoyl phosphate (R00575, EC 6.3.5.5). Catalysed by carbamoyl-phosphate synthase large subunit: carB; carbamoyl-phosphate synthase small subunit: carA.
L-Glutamine => D-Glucosamine 6-phosphate. L-Glutamine + D-Fructose 6-phosphate <=> L-Glutamate + D-Glucosamine 6-phosphate (R00768, EC 2.6.1.16). Catalysed by glutamine---fructose-6-phosphate transaminase (isomerizing): glmS (ElP_14030).
L-Glutamine => 5-Phosphoribosylamine. 5-Phosphoribosylamine + Diphosphate + L-Glutamate <=> L-Glutamine + 5-Phospho-alpha-D-ribose 1-diphosphate + H2O (R01072, EC 2.4.2.14). Catalysed by amidophosphoribosyltransferase: purF_2 (ElP_50940).
(S)-1-Pyrroline-5-carboxylate <=> L-Glutamate. (S)-1-Pyrroline-5-carboxylate + NAD+ + 2 H2O <=> L-Glutamate + NADH + H+ (R00707, EC 1.2.1.88). Catalysed by RHH-type transcriptional regulator, proline utilization regulon repressor / proline dehydrogenase / delta 1-pyrroline-5-carboxylate dehydrogenase: rocA1 (ElP_61280).
(S)-1-Pyrroline-5-carboxylate <=> L-Glutamate. (S)-1-Pyrroline-5-carboxylate + NADP+ + 2 H2O <=> L-Glutamate + NADPH + H+ (R00708, EC 1.2.1.88). Catalysed by RHH-type transcriptional regulator, proline utilization regulon repressor / proline dehydrogenase / delta 1-pyrroline-5-carboxylate dehydrogenase: rocA1.
Pyruvate => L-Alanine. L-Alanine + NAD+ + H2O <=> Pyruvate + Ammonia + NADH + H+ (R00396, EC 1.4.1.1). Catalysed by alanine dehydrogenase: ald (ElP_52220).
L-Alanine => Pyruvate. L-Alanine + Glyoxylate <=> Pyruvate + Glycine (R00369, EC 2.6.1.44). Catalysed by alanine-glyoxylate transaminase / serine-glyoxylate transaminase / serine-pyruvate transaminase: pucG (ElP_17280).
L-Aspartate <=> Oxaloacetate. L-Aspartate + 2-Oxoglutarate <=> Oxaloacetate + L-Glutamate (R00355, EC 2.6.1.1). Catalysed by aspartate aminotransferase: ElP_33170.
L-Aspartate => Oxaloacetate. L-Aspartate + H2O + Oxygen <=> Oxaloacetate + Ammonia + Hydrogen peroxide (R00357, EC 1.4.3.16). Catalysed by L-aspartate oxidase: nadB (ElP_16720).
L-Aspartate <=> L-Asparagine. ATP + L-Aspartate + L-Glutamine + H2O <=> AMP + Diphosphate + L-Asparagine + L-Glutamate (R00578, EC 6.3.5.4). Catalysed by asparagine synthase (glutamine-hydrolysing): asnB_1 (ElP_00670), asnB_2 (ElP_06990), asnB_3 (ElP_07450), asnB_4 (ElP_10270), asnB (ElP_76000), asnB (ElP_76880).
L-Aspartate => N6-(1,2-Dicarboxyethyl)-AMP. GTP + IMP + L-Aspartate <=> GDP + Orthophosphate + N6-(1,2-Dicarboxyethyl)-AMP (R01135, EC 6.3.4.4). Catalysed by adenylosuccinate synthase: purA (ElP_44770).
N6-(1,2-Dicarboxyethyl)-AMP => Fumarate. N6-(1,2-Dicarboxyethyl)-AMP <=> Fumarate + AMP (R01083, EC 4.3.2.2). Catalysed by adenylosuccinate lyase: purB (ElP_65770).
L-Aspartate => N-Carbamoyl-L-aspartate. Carbamoyl phosphate + L-Aspartate <=> Orthophosphate + N-Carbamoyl-L-aspartate (R01397, EC 2.1.3.2). Catalysed by aspartate carbamoyltransferase catalytic subunit: pyrB (ElP_46870).
L-Aspartate => N-(L-Arginino)succinate. ATP + L-Citrulline + L-Aspartate <=> AMP + Diphosphate + N-(L-Arginino)succinate (R01954, EC 6.3.4.5). Catalysed by argininosuccinate synthase: argG (ElP_10300).
N-(L-Arginino)succinate => Fumarate. N-(L-Arginino)succinate <=> Fumarate + L-Arginine (R01086, EC 4.3.2.1). Catalysed by argininosuccinate lyase: ElP_45480.

Modules complete in this genome:
GABA (gamma-Aminobutyrate) shunt (M00027)
